A KEGG organism pathway
Organism: Pseudomonas gorinensis (Prokaryotes > Bacteria > other Gammaproteobacteria > Pseudomonas)
The steps and any description are KEGG's general ones. This genome's genes are matched to them by orthology.

[Reactions]
- OPC8-CoA => trans-2-Enoyl-OPC8-CoA. OPC8-CoA + FAD <=> trans-2-Enoyl-OPC8-CoA + FADH2 (R07888, EC 1.3.3.6). Catalysed by acyl-CoA oxidase: U771_15855.
- 3-Oxo-OPC8-CoA => OPC6-CoA. OPC6-CoA + Acetyl-CoA <=> CoA + 3-Oxo-OPC8-CoA (R07891, EC 2.3.1.16). Catalysed by acetyl-CoA acyltransferase: fadA (U771_08900), U771_22515.
- OPC6-CoA => trans-2-Enoyl-OPC6-CoA. OPC6-CoA + FAD <=> trans-2-Enoyl-OPC6-CoA + FADH2 (R07892, EC 1.3.3.6). Catalysed by acyl-CoA oxidase: U771_15855.
- 3-Oxo-OPC6-CoA => OPC4-CoA. OPC4-CoA + Acetyl-CoA <=> CoA + 3-Oxo-OPC6-CoA (R07895, EC 2.3.1.16). Catalysed by acetyl-CoA acyltransferase: fadA, U771_22515.
- OPC4-CoA => trans-2-Enoyl-OPC4-CoA. OPC4-CoA + FAD <=> trans-2-Enoyl-OPC4-CoA + FADH2 (R07896, EC 1.3.3.6). Catalysed by acyl-CoA oxidase: U771_15855.
- 3-Oxo-OPC4-CoA => (+)-7-Isojasmonic acid CoA. (+)-7-Isojasmonic acid CoA + Acetyl-CoA <=> CoA + 3-Oxo-OPC4-CoA (R07899, EC 2.3.1.16). Catalysed by acetyl-CoA acyltransferase: fadA, U771_22515.

[Compounds on the reference map, across all species]
Phosphatidylcholine; (9S,13S,15Z)-12-Oxophyto-10,15-dienoate; (9Z,15Z)-(13S)-12,13-Epoxyoctadeca-9,11,15-trienoic acid; (9S,13S,15Z)-12-Oxo-10,11-dihydrophyto-15-enoate; 13(S)-HPOT; (9Z,12Z,15Z)-Octadecatrienoic acid; (-)-Jasmonic acid; 3-Hexenol; Methyl jasmonate; Stearidonic acid; Traumatic acid; Traumatin; 3-Hexenal; 12-Oxo-9(Z)-dodecenoic acid; 13(S)-HOT; (+)-7-Isojasmonic acid; (+)-7-Isomethyljasmonate; Etherolenic acid; Colnelenic acid; 9(S)-HPOT; 9-Oxononanoic acid; 3,6-Nonadienal; 9,10-EOT; 10-OPDA; 9(S)-HOT; OPC8-CoA; trans-2-Enoyl-OPC8-CoA; 3-Oxo-OPC8-CoA; OPC6-CoA; trans-2-Enoyl-OPC6-CoA; 3-Oxo-OPC6-CoA; OPC4-CoA; trans-2-Enoyl-OPC4-CoA; 3-Oxo-OPC4-CoA; (+)-7-Isojasmonic acid CoA; 2(R)-HPOT; 2(R)-HOT; Heptadecatrienal; Norlinolenic acid; Volicitin; 17-Hydroxylinolenic acid; (3Z)-Hex-3-en-1-yl acetate; 9-Hydroxy-12-oxo-10(E),15(Z)-octadecadienoic acid; 9-Hydroxy-12-oxo-15(Z)-octadecenoic acid

Name of this pathway: alpha-Linolenic acid metabolism - Pseudomonas gorinensis
KEGG pathway psk00592
Class: Metabolism > Lipid metabolism
